(S)-allantoin degradation in Streptomyces chromofuscus

Class: Nitrogen metabolism. Proteins placed by automatic annotation (unreviewed entries).

Sub-pathway: allantoate from (S)-allantoin
Step 1 of 1: allantoinase (EC 3.5.2.5). Genes: allB (IPT68_29795, A0A7M2T576)
  (S)-allantoin + H2O = allantoate + H(+) [RHEA:17029]

Sub-pathway: (S)-ureidoglycolate from allantoate (aminidohydrolase route)
Step 1 of 1: allantoicase (EC 3.5.3.4). Genes: alc (IPT68_29800, A0A7M2T810)
  allantoate + H2O = (S)-ureidoglycolate + urea [RHEA:11016]
